Pathway: beta-Alanine metabolism - Spongiibacter sp. IMCC21906
KEGG pathway spoi00410
Organism: Spongiibacter sp. IMCC21906 (Prokaryotes > Bacteria > other Gammaproteobacteria > Spongiibacter)
Genes are placed on KEGG's reference pathway by orthology. The organism may not use every step.
Class: Metabolism > Metabolism of other amino acids

[Reactions]
  Propenoyl-CoA <=> 3-Hydroxypropionyl-CoA. 3-Hydroxypropionyl-CoA <=> Propenoyl-CoA + H2O (R03045, EC 4.2.1.17). Catalysed by 3-hydroxyacyl-CoA dehydrogenase / enoyl-CoA hydratase / 3-hydroxybutyryl-CoA epimerase: IMCC21906_01386; 3-hydroxyacyl-CoA dehydrogenase / enoyl-CoA hydratase / 3-hydroxybutyryl-CoA epimerase / enoyl-CoA isomerase: IMCC21906_02146.
  beta-Alanine => Pantothenate. ATP + (R)-Pantoate + beta-Alanine <=> AMP + Diphosphate + Pantothenate (R02473, EC 6.3.2.1). Catalysed by pantoate--beta-alanine ligase: IMCC21906_00862.
  L-Aspartate => beta-Alanine. L-Aspartate <=> beta-Alanine + CO2 (R00489, EC 4.1.1.11). Catalysed by aspartate 1-decarboxylase: IMCC21906_00861.
  3-Aminopropanal => beta-Alanine. 3-Aminopropanal + NAD+ + H2O <=> beta-Alanine + NADH + H+ (R00904, EC 1.2.1.3). Catalysed by aldehyde dehydrogenase (NAD+): IMCC21906_02563.
  4-Aminobutyraldehyde => 4-Aminobutanoate. 4-Aminobutyraldehyde + NAD+ + H2O <=> 4-Aminobutanoate + NADH + H+ (R02549, EC 1.2.1.3). Catalysed by aldehyde dehydrogenase (NAD+): IMCC21906_02563.
